Organism: Punica granatum
Source: MapMan bin assignment (PLAZA 5.0)

Genes assigned to this bin (1):
- PGR004G1794

MapMan bin: Protein translocation > plasmodesmata intercellular trafficking > regulatory protein (SIEL)
Identifier: 23.6.1
Parent bin: Protein translocation > plasmodesmata intercellular trafficking
